Organism: Oceanicoccus sagamiensis. Proteins placed by automatic annotation (unreviewed entries).

Sub-pathway: precorrin-2 from uroporphyrinogen III
Step 1 of 1: uroporphyrinogen-III C-methyltransferase (EC 2.1.1.107); sirohydrochlorin ferrochelatase (EC 4.99.1.4); precorrin-2 dehydrogenase (EC 1.3.1.76). Genes: cysG (BST96_17680, A0A1X9NLR7)
  uroporphyrinogen III + 2 S-adenosyl-L-methionine = precorrin-2 + 2 S-adenosyl-L-homocysteine + H(+) [RHEA:32459]
  siroheme + 2 H(+) = sirohydrochlorin + Fe(2+) [RHEA:24360]
  precorrin-2 + NAD(+) = sirohydrochlorin + NADH + 2 H(+) [RHEA:15613]

Pathway: siroheme biosynthesis (porphyrin-containing compound metabolism) in Oceanicoccus sagamiensis.
